GMP biosynthesis in Microbacterium lacticum

Class: Purine metabolism. Proteins placed by automatic annotation (unreviewed entries).

Sub-pathway: GMP from XMP (L-Gln route)
Step 1 of 1: GMP synthase (glutamine-hydrolyzing) (EC 6.3.5.2). Genes: guaA (FHX68_2562, A0A4Y3UM26)
  XMP + L-glutamine + ATP + H2O = GMP + L-glutamate + AMP + diphosphate + 2 H(+) [RHEA:11680]
